One subsystem of Gut microbiome atlas model msp_1636, a genome-scale metabolic model of unclassified Prevotella (metagenomic species pangenome msp_1636): 16 reactions.
The model file names no subsystems; reactions are grouped by the subsystem or pathway that their identifiers have in BiGG, VMH, KEGG or MetaCyc, so a group may be only a fragment of its pathway.

1. (R)-Mevalonate:NAD+ oxidoreductase (CoA-acetylating), EC 1.1.1.88
   2 NAD + CoA + Mevalonic acid <=> 2 NADH + 2 H+ + HMG-CoA  (cytosol)

2. ATP:(R)-5-phosphomevalonate phosphotransferase, EC 2.7.4.2
   ATP + 5-phosphomevalonate <=> ADP + 5-diphosphomevalonate  (cytosol)

3. ATP:(R)-5-diphosphomevalonate carboxy-lyase (dehydrating), EC 4.1.1.33
   ATP + 5-diphosphomevalonate => ADP + Phosphate + CO2 + Isopentenyldiphosphate  (cytosol)

4. Isopentenyl-diphosphate delta3-delta2-isomerase, EC 5.3.3.2
   Isopentenyldiphosphate <=> DMAPP  (cytosol)

5. Dimethylallyl-diphosphate:isopentenyl-diphosphate, EC 2.5.1.1, 2.5.1.10, 2.5.1.29
   Isopentenyldiphosphate + DMAPP => PPi + Geranyldiphosphate  (cytosol)

6. Geranyl-diphosphate:isopentenyl-diphosphate geranyltrans-transferase, EC 2.5.1.1, 2.5.1.10, 2.5.1.29
   Isopentenyldiphosphate + Geranyldiphosphate => PPi + Farnesyldiphosphate  (cytosol)

7. trans,trans-Farnesyl-diphosphate:isopentenyl-diphosphate, EC 2.5.1.29
   Isopentenyldiphosphate + Farnesyldiphosphate => PPi + Geranylgeranyl diphosphate  (cytosol)

8. Hexaprenyl-pyrophosphate-synthase, EC 2.5.1.83
   3 Isopentenyldiphosphate + Farnesyldiphosphate => 3 PPi + all-trans-Hexaprenyl diphosphate  (cytosol)

9. di-trans,poly-cis-Decaprenyl-diphosphate:isopentenyl-diphosphate, EC 2.5.1.31
   7 Isopentenyldiphosphate + trans,trans,cis-Geranylgeranyl diphosphate => 7 PPi + Bactoprenyl diphosphate  (cytosol)

10. CTP: 2-C-Methyl-D-erythritol 4-phosphate cytidylyltransferase, EC 2.7.7.60
   CTP + 2-C-methyl-D-erythritol4-phosphate <=> PPi + 4--cytidine5-diphospho-2-C-methyl-D-erythritol  (cytosol)

11. ATP: 4-(Cytidine 5'-diphospho)-2-C-methyl-D-erythritol, EC 2.7.1.148
   ATP + 4--cytidine5-diphospho-2-C-methyl-D-erythritol <=> ADP + 2-phospho-4--cytidine5-diphospho-2-C-methyl-D-erythritol  (cytosol)

12. 2-Phospho-4-(cytidine 5'-diphospho)-2-C-methyl-D-erythritol, EC 4.6.1.12
   CMP + 2-C-methyl-D-erythritol2-4-cyclodiphosphate => 2-phospho-4--cytidine5-diphospho-2-C-methyl-D-erythritol  (cytosol)

13. 1-Deoxy-D-xylulose-5-phosphate isomeroreductase, EC 1.1.1.267
   NADP + 2-C-methyl-D-erythritol4-phosphate <=> NADPH + H+ + 1-deoxy-D-xylulose5-phosphate  (cytosol)

14. (E)-4-hydroxy-3-methylbut-2-en-1-yl-diphosphate:oxidized ferredoxinoxidoreductase (hydrating), EC 1.17.7.1
   2-C-methyl-D-erythritol2-4-cyclodiphosphate + 2 Reducedferredoxin <=> H2O + 1-Hydroxy-2-methyl-2-butenyl 4-diphosphate + 2 Oxidizedferredoxin  (cytosol)

15. isopentenyl-diphosphate:NAD(P)+ oxidoreductase, EC 1.17.1.2
   NADPH + H+ + 1-Hydroxy-2-methyl-2-butenyl 4-diphosphate => H2O + NADP + Isopentenyldiphosphate  (cytosol)

16. 1-hydroxy-2-methyl-2-(E)-butenyl 4-diphosphate reductase (dmpp), EC 1.17.1.2
   NADH + H+ + 1-Hydroxy-2-methyl-2-butenyl 4-diphosphate => H2O + NAD + DMAPP  (cytosol)

Subsystem: Terpenoid backbone biosynthesis